Organism: Brassica oleracea
Source: MapMan bin assignment (PLAZA 5.0)

Genes assigned to this bin (2):
- BolC7t45814H
- BolC1t01839H

MapMan bin: Photosynthesis > photophosphorylation > chlororespiration > NADH dehydrogenase-like (NDH) complex > electron donor-binding subcomplex E > component NdhS
Identifier: 1.1.8.1.5.1
Parent bin: Photosynthesis > photophosphorylation > chlororespiration > NADH dehydrogenase-like (NDH) complex > electron donor-binding subcomplex E
